Organism: Theobroma cacao
Source: CocoaCyc enzyme list, placed on PMN pathways by enzyme name (computationally predicted pathway/genome database)

Reaction steps:
1. UDP-α-D-galactose + myo-inositol => H+ + galactinol + UDP (EC 2.4.1.123)
   no enzyme is linked to this step in the database
2. galactinol + sucrose => myo-inositol + raffinose (EC 2.4.1.82)
   enzyme: raffinose synthase, encoded by Thecc.09G132000, Thecc.05G158600, Thecc.03G023700, Thecc.03G023500, Thecc.03G117900, Thecc.03G118000, Thecc.04G015400, Thecc.06G243200
3. galactinol + raffinose => myo-inositol + stachyose (EC 2.4.1.67)
   no enzyme is linked to this step in the database

Genes (8): Thecc.09G132000, Thecc.05G158600, Thecc.03G023700, Thecc.03G023500, Thecc.03G117900, Thecc.03G118000, Thecc.04G015400, Thecc.06G243200

This is the pathway stachyose biosynthesis

Identifier: PWY-5337
Synonyms: raffinose biosynthesis
Pathway class: Oligosaccharide Biosynthesis
Evidence in the reference record: experimental
References: PMID 10334866, 11115877, 11846875, 15474032

Summary (from the reference record of this pathway):
General Information: Stachyose and raffinose are two members of the so-called 'raffinose series' of sucrosyl oligosaccharides (also known as raffinose family oligosaccharides, RFOs). Sucrosyl oligosaccharides represent a large portion of primary oligosaccharides in plants (defined as oligosaccharides synthesized by the action of a glycosyl transferase that mediates the transfer of a glycopyranosyl residue to either the glucopyranosyl or fructofuranosyl moiety of sucrose. They are differentiated from secondary oligosaccharides which are generated by the hydrolysis of higher oligosaccharides, polysaccharides or heterosides. For review, see ). Members of the raffinose series occur at least in traces in each plant family; it is one of the most widespread sucrosyl oligosaccharide series in flowering plants and might even be ubiquitous (see for review). This series comprises raffinose, stachyose, verbascose,ajugose (see also ajugose biosynthesis I (galactinol-dependent)) as well as several other compounds with a higher degree of polymerization (DP; the highest is a nonasaccharide; none of these higher-DP oligosaccharides in the series have not yet been named). The sugars of this series consist of α1,6-linked chains of D-galactose attached to the 6-glucosyl position of sucrose. They are synthesized in leaves, roots and tubers. Raffinose is usually found in all parts of the plants including seeds, unless another sucrosyl oligosaccharide series prevails. Stachyose is often the main oligosaccharide in storage organs although variations occur between species. Functionally, these soluble carbohydrates are used for carbon transport and storage by the plant, although they have also been reported as possibly acting as protective agents during maturation of drying seeds and during cold stress [PMID 12223781, 11115899]. Sugars of this series have long been considered as undesirable non-digestible factors that promote flatulence. Recently, however, it has been suggested that they might have beneficial effects on the gut microflora. Moreover, they have been suggested for non-food applications (organ preservation) [PMID 11308150]. Enzymes of the pathway: The first step of the biosynthesis starts with the formation of the unusual galactosyl donor galactinol. The enzyme allowing the formation of this compound is galactinol synthase, which catalyzes the transfer of a galactosyl residue from UDP-galactose onto myo-inositol [UDP-galactose:myo-inositol (1-α-D) galactosyltransferase]. Several enzymes with this activity have been characterized and purified. The only known function of galactinol is in the biosynthesis of RFOs; it has therefore been postulated that galactinol synthase might be the committed and regulatory step for the synthesis of these compounds. The following step consists in the transfer of galactosyl units from galactinol to sucrose to form raffinose, the first RFO of the series. The enzyme catalyzing this reaction is known as raffinose synthase (galactinol:sucrose 6-galactosyltransferase). Stachyose is formed by the additional incorporation of a galactosyl unit to raffinose by a stachyose synthase (galactinol:raffinose 6-galactosyltransferase).
